Sulfur metabolism in Chitinophaga arvensicola DSM 3695
Subsystem of EMBL GEMs Chitinophaga arvensicola DSM 3695, a genome-scale metabolic model of Chitinophaga arvensicola DSM 3695. It holds 4 reactions and 4 genes.
The model file names no subsystems; reactions are grouped by the subsystem or pathway that their identifiers have in BiGG, VMH, KEGG or MetaCyc, so a group may be only a fragment of its pathway.

- Adenosine 5'-phosphosulfate + Reduced thioredoxin -> AMP + 2 H+ + Sulfite + Oxidized thioredoxin in the cytosol. Adenosine 5'-phosphosulfate reductase; (EC 1.8.4.10), encoded by WP_089894179.1.
- 5 H+ + 3 NADPH + Sulfite -> 3 H2O + Hydrogen sulfide + 3 NADP+ in the cytosol. Sulfite reductase (NADPH2) (EC 1.8.1.2), encoded by WP_089893742.1 and WP_089895499.1.
- Reduced FMN + O2 + Taurine -> Aminoacetaldehyde + FMN + H+ + H2O + Sulfite in the cytosol. FMNH2 dependent monooxygenase, no gene assigned.
- Aminoacetaldehyde + H2O + NAD+ -> Glycine + 2 H+ + NADH in the cytosol. Aminoacetaldehyde oxidation, encoded by WP_089899906.1.

Genes: WP_089899906.1, WP_089894179.1, WP_089893742.1, WP_089895499.1